L-serine biosynthesis in Flavobacterium fluviale

Class: Amino-acid biosynthesis. Proteins placed by automatic annotation (unreviewed entries).

Sub-pathway: L-serine from 3-phospho-D-glycerate
Step 2 of 3: phosphoserine transaminase (EC 2.6.1.52). Genes: serC (HYN86_11490, A0A344LTD9)
  O-phospho-L-serine + 2-oxoglutarate = 3-phosphooxypyruvate + L-glutamate [RHEA:14329]
  4-(phosphooxy)-L-threonine + 2-oxoglutarate = (R)-3-hydroxy-2-oxo-4-phosphooxybutanoate + L-glutamate [RHEA:16573]
Step 3 of 3: phosphoserine phosphatase (EC 3.1.3.3). Genes: serB (HYN86_08010, A0A344LRL1)
  O-phospho-L-serine + H2O = L-serine + phosphate [RHEA:21208]
  O-phospho-D-serine + H2O = D-serine + phosphate [RHEA:24873]
